Methionine Metabolism in Microbacterium resistens NBRC 103078
Subsystem of EMBL GEMs Microbacterium resistens NBRC 103078, a genome-scale metabolic model of Microbacterium resistens NBRC 103078. It holds 20 reactions and 17 genes.
The model file names no subsystems; reactions are grouped by the subsystem or pathway that their identifiers have in BiGG, VMH, KEGG or MetaCyc, so a group may be only a fragment of its pathway.

1. Homoserine O trans acetylase, EC 2.3.1.31
   Acetyl-CoA + L-Homoserine <-> CoA + O Acetyl L homoserine  (cytosol)
   Genes: WP_067245011.1 or WP_084344737.1

2. O acetylhomoserine  thiol  lyase, EC 2.5.1.49
   Hydrogen sulfide + O Acetyl L homoserine -> Acetate + H+ + L-Homocysteine  (cytosol)
   Genes: WP_084344398.1 or WP_084344737.1

3. Adenosylhomocysteinase, EC 3.3.1.1
   S-Adenosyl-L-homocysteine + H2O <-> Adenosine + L-Homocysteine  (cytosol)
   Genes: ahcY [WP_067250013_1]

4. Cystathionine beta synthase, EC 4.2.1.22
   L-Homocysteine + L-Serine -> L-Cystathionine + H2O  (cytosol)
   Genes: WP_067243186.1

5. Cystathionine g lyase, EC 4.4.1.1
   L-Cystathionine + H2O -> 2-Oxobutanoate + L-Cysteine + Ammonium  (cytosol)
   Genes: WP_084344428.1

6. Metb1, EC 2.5.1.48
   L-Cysteine + O Acetyl L homoserine -> Acetate + L-Cystathionine + H+  (cytosol)
   Genes: WP_084344398.1

7. Cystathionine b-lyase, EC 4.4.1.8
   L-Cystathionine + H2O -> L-Homocysteine + Ammonium + Pyruvate  (cytosol)
   Genes: WP_067244524.1 or WP_067245015.1 or WP_084344398.1

8. Homocysteine S-methyltransferase, EC 2.1.1.10
   S-Adenosyl-L-methionine + L-Homocysteine -> S-Adenosyl-L-homocysteine + H+ + L-Methionine  (cytosol)
   Genes: WP_067250410.1

9. S-adenosylhomocysteine nucleosidase, EC 3.2.2.9
   S-Adenosyl-L-homocysteine + H2O -> Adenine + S-Ribosyl-L-homocysteine  (cytosol)
   Genes: WP_067246725.1

10. Cytosine 5 methyltransferase, EC 2.1.1.37
   S-Adenosyl-L-methionine + Cytosine <-> S-Adenosyl-L-homocysteine + H+ + 5-Methylcytosine  (cytosol)
   Genes: WP_084344306.1

11. Methionine adenosyltransferase, EC 2.5.1.6
   ATP + H2O + L-Methionine -> S-Adenosyl-L-methionine + Phosphate + Diphosphate  (cytosol)
   Genes: WP_067246924.1

12. Methionine g lyase, EC 4.4.1.11
   H2O + L-Methionine -> 2-Oxobutanoate + Ammonium + Methanethiol  (cytosol)
   Genes: WP_067242754.1

13. Methionine oxidation (spontaneous)
   Hydrogen peroxide + L-Methionine -> H2O + L-Methionine Sulfoxide  (cytosol)
   Genes: none (spontaneous)

14. L-methionine-S-oxide reductase, EC 1.8.4.14
   L-Methionine Sulfoxide + Reduced thioredoxin -> H2O + L-Methionine + Oxidized thioredoxin  (cytosol)
   Genes: msrA [WP_067243249_1] or (WP_067243228.1 and msrA [WP_067243249_1]) or (msrA [WP_067243249_1] and trxA [WP_067246191_1])

15. Methionine oxidation 2 (spontaneous)
   Hydrogen peroxide + L-Methionine -> H2O + L-methionine-R-sulfoxide  (cytosol)
   Genes: none (spontaneous)

16. L-methionine-R-sulfoxide reductase, EC 1.8.4.14
   L-methionine-R-sulfoxide + Reduced thioredoxin -> H2O + L-Methionine + Oxidized thioredoxin  (cytosol)
   Genes: msrA [WP_067243249_1] or WP_067249963.1

17. O-succinylhomoserine lyase (L-cysteine), EC 2.5.1.48
   L-Cysteine + O-Succinyl-L-homoserine -> L-Cystathionine + H+ + Succinate  (cytosol)
   Genes: WP_084344398.1 or WP_084344428.1

18. Homoserine O-succinyltransferase, EC 2.3.1.46
   L-Homoserine + Succinyl-CoA -> CoA + O-Succinyl-L-homoserine  (cytosol)

19. O-succinylhomoserine lyase (H2S), EC 2.5.1.48
   Hydrogen sulfide + O-Succinyl-L-homoserine -> H+ + L-Homocysteine + Succinate  (cytosol)
   Genes: WP_084344398.1 or WP_084344428.1 or WP_084344737.1

20. O succinylhomoserine lyase  elimination   reversible, EC 4.2.99.9
   H2O + O-Succinyl-L-homoserine -> 2-Oxobutanoate + H+ + Ammonium + Succinate  (cytosol)
   Genes: WP_084344398.1 or WP_084344428.1

Genes: ahcY, WP_067246725.1, WP_084344398.1, WP_084344737.1, WP_084344428.1, WP_067244524.1, WP_067245015.1, WP_067243186.1, WP_084344306.1, WP_067250410.1, WP_067245011.1, WP_067246924.1, WP_067242754.1, msrA, WP_067243228.1, trxA, WP_067249963.1